Folate biosynthesis - Methanocella arvoryzae
KEGG pathway rci00790
Organism: Methanocella arvoryzae (Prokaryotes > Archaea > Methanobacteriota > Methanocella)
Genes are placed on KEGG's reference pathway by orthology. The organism may not use every step.
Class: Metabolism > Metabolism of cofactors and vitamins

[Molybdenum cofactor biosynthesis, GTP => molybdenum cofactor (module M00880, complete in this genome)]
1) GTP => (8S)-3',8-Cyclo-7,8-dihydroguanosine 5'-triphosphate. GTP + S-Adenosyl-L-methionine + Reduced acceptor <=> (8S)-3',8-Cyclo-7,8-dihydroguanosine 5'-triphosphate + 5'-Deoxyadenosine + L-Methionine + Acceptor (R09394, EC 4.1.99.22). Catalysed by GTP 3',8-cyclase: moeA-5 (RCIX1842).
2) (8S)-3',8-Cyclo-7,8-dihydroguanosine 5'-triphosphate => Precursor Z. (8S)-3',8-Cyclo-7,8-dihydroguanosine 5'-triphosphate + H2O <=> Precursor Z + Diphosphate (R11372, EC 4.6.1.17). Catalysed by cyclic pyranopterin monophosphate synthase: moaC (RCIX2358).
3) Precursor Z => Molybdopterin. Precursor Z + 2 Thiocarboxy-[sulfur-carrier protein] <=> Molybdopterin + 2 Sulfur-carrier protein (R09395, EC 2.8.1.12). Catalysed by molybdopterin synthase catalytic subunit: mobB (RCIX2408).
4) Molybdopterin => Adenylated molybdopterin. ATP + Molybdopterin <=> Diphosphate + Adenylated molybdopterin (R09726, EC 2.7.7.75). Catalysed by molybdopterin adenylyltransferase: moaB (RCIX901).
5) Adenylated molybdopterin => Molybdoenzyme molybdenum cofactor. Adenylated molybdopterin + Molybdate <=> Molybdoenzyme molybdenum cofactor + AMP + H2O (R09735, EC 2.10.1.1). Catalysed by molybdopterin molybdotransferase: moeA-1 (RCIX661), moeA-2 (RCIX662), moeA-3 (RCIX1627), moeA-4 (RCIX1645).

[Further reactions]
* 7,8-Dihydroneopterin => 6-(Hydroxymethyl)-7,8-dihydropterin. 7,8-Dihydroneopterin <=> Glycolaldehyde + 6-(Hydroxymethyl)-7,8-dihydropterin (R03504, EC 4.1.2.25). Catalysed by dihydroneopterin aldolase: RCIX1526.
* 6-(Hydroxymethyl)-7,8-dihydropterin => 6-Hydroxymethyl-7,8-dihydropterin diphosphate. ATP + 6-(Hydroxymethyl)-7,8-dihydropterin <=> AMP + 6-Hydroxymethyl-7,8-dihydropterin diphosphate (R03503, EC 2.7.6.3). Catalysed by 2-amino-4-hydroxy-6-hydroxymethyldihydropteridine diphosphokinase: RCIX381.
* 7,8-Dihydroneopterin 3'-triphosphate => 6-Carboxy-5,6,7,8-tetrahydropterin. 7,8-Dihydroneopterin 3'-triphosphate + H2O <=> 6-Carboxy-5,6,7,8-tetrahydropterin + Acetaldehyde + Triphosphate (R09959, EC 4.1.2.50). Catalysed by 6-pyruvoyltetrahydropterin/6-carboxytetrahydropterin synthase: ptpS (RCIX32).
* 6-Carboxy-5,6,7,8-tetrahydropterin => 7-Carboxy-7-carbaguanine. 6-Carboxy-5,6,7,8-tetrahydropterin <=> 7-Carboxy-7-carbaguanine + Ammonia (R10002, EC 4.3.99.3). Catalysed by 7-carboxy-7-deazaguanine synthase: RCIX33.
* 7-Carboxy-7-carbaguanine => 7-Cyano-7-carbaguanine. 2 ATP + Ammonia + 7-Carboxy-7-carbaguanine <=> 2 AMP + 2 Diphosphate + 7-Cyano-7-carbaguanine (R09978, EC 6.3.4.20). Catalysed by 7-cyano-7-deazaguanine synthase: exsB (RCIX36).
* 7,8-Dihydroneopterin 3'-triphosphate => 6-Pyruvoyltetrahydropterin. 7,8-Dihydroneopterin 3'-triphosphate <=> 6-Pyruvoyltetrahydropterin + Triphosphate (R04286, EC 4.2.3.12). Catalysed by 6-pyruvoyltetrahydropterin/6-carboxytetrahydropterin synthase: ptpS.
* GTP => 7,8-Dihydroneopterin 2',3'-cyclic phosphate. GTP + H2O <=> 7,8-Dihydroneopterin 2',3'-cyclic phosphate + Formate + Diphosphate (R10348, EC 3.5.4.39). Catalysed by GTP cyclohydrolase IV: RCIX633, LRC194.
* 4-(beta-D-Ribofuranosyl)aniline 5'-phosphate + 6-Hydroxymethyl-7,8-dihydropterin diphosphate => N-[(7,8-Dihydropterin-6-yl)methyl]-4-(beta-D-ribofuranosyl)aniline 5'-phosphate. 6-Hydroxymethyl-7,8-dihydropterin diphosphate + 4-(beta-D-Ribofuranosyl)aniline 5'-phosphate <=> N-[(7,8-Dihydropterin-6-yl)methyl]-4-(beta-D-ribofuranosyl)aniline 5'-phosphate + Diphosphate (R10339, EC 2.5.1.105). Catalysed by 7,8-dihydropterin-6-yl-methyl-4-(beta-D-ribofuranosyl)aminobenzene 5'-phosphate synthase: RCIX2724.
* Molybdoenzyme molybdenum cofactor => Guanylyl molybdenum cofactor. Molybdoenzyme molybdenum cofactor + GTP <=> Guanylyl molybdenum cofactor + Diphosphate (R11581, EC 2.7.7.77). Catalysed by molybdenum cofactor guanylyltransferase: mobA (RCIX886).
* 7,8-Dihydromethanopterin => 5,6,7,8-Tetrahydromethanopterin. 5,6,7,8-Tetrahydromethanopterin + Acceptor <=> 7,8-Dihydromethanopterin + Reduced acceptor (R10802, EC 1.5.99.15). Catalysed by dihydromethanopterin reductase (acceptor): RRC38.
* 5-Phospho-alpha-D-ribose 1-diphosphate + 4-Hydroxybenzoate => 4-(beta-D-Ribofuranosyl)phenol 5'-phosphate. 5-Phospho-alpha-D-ribose 1-diphosphate + 4-Hydroxybenzoate <=> 4-(beta-D-Ribofuranosyl)phenol 5'-phosphate + CO2 + Diphosphate (R11102, EC 2.4.2.54). Catalysed by beta-ribofuranosylaminobenzene 5'-phosphate synthase: LRC185, LRC387.

[Modules complete in this genome]
* Molybdenum cofactor biosynthesis, GTP => molybdenum cofactor (M00880)
